One subsystem of EMBL GEMs Paenibacillus herberti R33, a genome-scale metabolic model of Paenibacillus herberti R33: 20 reactions and 26 genes.
The model file names no subsystems; reactions are grouped by the subsystem or pathway that their identifiers have in BiGG, VMH, KEGG or MetaCyc, so a group may be only a fragment of its pathway.

reaction | equation | compartment | EC | gene rule | PMID
3-deoxy-D-arabino-heptulosonate 7-phosphate synthetase | D-Erythrose 4-phosphate + H2O + Phosphoenolpyruvate => 2-Dehydro-3-deoxy-D-arabino-heptonate 7-phosphate + Phosphate | cytosol | 2.5.1.54 | WP_089526628.1 | -
3-dehydroquinate synthase | 2-Dehydro-3-deoxy-D-arabino-heptonate 7-phosphate => 3-Dehydroquinate + Phosphate | cytosol | 4.2.3.4 | WP_089523724.1 | -
3-dehydroquinate dehydratase, irreversible | 3-Dehydroquinate => 3-Dehydroshikimate + H2O | cytosol | 4.2.1.10 | WP_089523839.1 | -
Shikimate dehydrogenase | 3-Dehydroshikimate + H+ + NADPH <=> NADP+ + Shikimate | cytosol | 1.1.1.282 | WP_089522604.1 | -
Shikimate kinase | ATP + Shikimate => ADP + H+ + Shikimate 5-phosphate | cytosol | 2.7.1.71 | WP_089522898.1 | -
3-phosphoshikimate 1-carboxyvinyltransferase | Phosphoenolpyruvate + Shikimate 5-phosphate <=> 5-O-(1-Carboxyvinyl)-3-phosphoshikimate + Phosphate | cytosol | 2.5.1.19 | WP_089522899.1 or WP_089522985.1 | -
Chorismate synthase | 5-O-(1-Carboxyvinyl)-3-phosphoshikimate => Chorismate + Phosphate | cytosol | 4.2.3.5 | WP_089524138.1 | -
Anthranilate synthase | Chorismate + L-Glutamine => Anthranilate + L-Glutamate + H+ + Pyruvate | cytosol | 4.1.3.27 | WP_089523722.1 and WP_089525413.1 | -
Anthranilate phosphoribosyltransferase | Anthranilate + 5-Phospho-alpha-D-ribose 1-diphosphate => Diphosphate + N-(5-Phospho-D-ribosyl)anthranilate | cytosol | 2.4.2.18 | WP_089524617.1 | -
Phosphoribosylanthranilate isomerase (irreversible) | N-(5-Phospho-D-ribosyl)anthranilate => 1-(2-Carboxyphenylamino)-1-deoxy-D-ribulose 5-phosphate | cytosol | 5.3.1.24 | WP_089524616.1 | -
Indole-3-glycerol-phosphate synthase | 1-(2-Carboxyphenylamino)-1-deoxy-D-ribulose 5-phosphate + H+ => C'-(3-Indolyl)-glycerol 3-phosphate + CO2 + H2O | cytosol | 4.1.1.48 | WP_089523721.1 | -
Tryptophan synthase (indoleglycerol phosphate) | C'-(3-Indolyl)-glycerol 3-phosphate + L-Serine => Glyceraldehyde 3-phosphate + H2O + L-Tryptophan | cytosol | 4.2.1.20 | WP_089523719.1 and WP_089523720.1 | -
Tryptophan synthase (indoleglycerol phosphate) | C'-(3-Indolyl)-glycerol 3-phosphate => Glyceraldehyde 3-phosphate + Indole | cytosol | 4.2.1.20 | WP_089523719.1 | -
Tryptophan synthase (indole) | Indole + L-Serine => H2O + L-Tryptophan | cytosol | 4.2.1.20 | WP_089523720.1 | -
Phenylalanine transaminase | 2-Oxoglutarate + L-Phenylalanine <=> L-Glutamate + Phenylpyruvate | cytosol | 2.6.1.9 | WP_089522801.1 or WP_089523718.1 or WP_089524217.1 or WP_089524239.1 or WP_089524244.1 or WP_089524612.1 or WP_089525543.1 | -
Tyrosine transaminase | 2-Oxoglutarate + L-Tyrosine <=> 3-(4-Hydroxyphenyl)pyruvate + L-Glutamate | cytosol | 2.6.1.1, 2.6.1.5, 2.6.1.57 | WP_089522801.1 or WP_089523718.1 or WP_089524217.1 or WP_089524239.1 or WP_089524244.1 or WP_089525543.1 | -
Indolepyruvate ferredoxin oxidoreductase (phenylpyvurate) | CoA + Phenylpyruvate + Ferredoxin (oxidized form 4:2) <=> CO2 + H+ + Phenylacetyl-CoA + Ferredoxin (reduced form 4:2) | cytosol | - | - | -
Chorismate mutase | Chorismate => Prephenate | cytosol | 5.4.99.5 | WP_089522350.1 or WP_089523723.1 or WP_089526628.1 | -
Prephenate dehydrogenase | NAD+ + Prephenate => 3-(4-Hydroxyphenyl)pyruvate + CO2 + NADH | cytosol | 1.3.1.12 | WP_089522985.1 or WP_089524615.1 | -
Prephenate dehydratase | H+ + Prephenate => CO2 + H2O + Phenylpyruvate | cytosol | 4.2.1.91 | WP_089522356.1 | -

Subsystem: Tyrosine, Tryptophan, and Phenylalanine Metabolism